Organism: Candidatus Lokiarchaeum ossiferum, genome GCA_025839675.1 (Asgardarchaeota); 10 of 11 orthologous groups of one pathway present.

- IlvA, Threonine deaminase (COG1171; EC 4.3.1.19): NEF87_004710 (UYP48425.1, 320 aa)
  L-threonine = 2-oxobutanoate + NH4(+)
- IlvB, Acetolactate synthase large subunit (COG0028; EC 2.2.1.6): NEF87_000446 (UYP44161.1, 581 aa), NEF87_003003 (UYP46718.1, 593 aa), NEF87_003040 (UYP46755.1, 611 aa), NEF87_004218 (UYP47933.1, 376 aa)
  2 pyruvate + H(+) = (2S)-2-acetolactate + CO2
- IlvH, Acetolactate synthase small subunit (COG0440; EC 2.2.1.6): NEF87_003004 (UYP46719.1, 172 aa)
  2 pyruvate + H(+) = (2S)-2-acetolactate + CO2
- IlvC, Ketol-acid reductoisomerase (COG0059; EC 1.1.1.86): NEF87_003005 (UYP46720.1, 338 aa)
  (1) (2R)-2,3-dihydroxy-3-methylbutanoate + NADP(+) = (2S)-2-acetolactate + NADPH + H(+). (2) (2R,3R)-2,3-dihydroxy-3-methylpentanoate + NADP(+) = (S)-2-ethyl-2-hydroxy-3-oxobutanoate + NADPH + H(+)
- IlvD, Dihydroxyacid dehydratase (COG0129; EC 4.2.1.9): NEF87_003006 (UYP46721.1, 544 aa), NEF87_003039 (UYP46754.1, 558 aa)
  (2R)-2,3-dihydroxy-3-methylbutanoate = 3-methyl-2-oxobutanoate + H2O
- LeuA, Isopropylmalate synthase (COG0119; EC 2.3.3.13): NEF87_001885 (UYP45600.1, 454 aa), NEF87_003000 (UYP46715.1, 540 aa), NEF87_003002 (UYP46717.1, 569 aa)
  3-methyl-2-oxobutanoate + acetyl-CoA + H2O = (2S)-2-isopropylmalate + CoA + H(+)
- LeuC, 3-isopropylmalate dehydratase large subunit (COG0065; EC 4.2.1.33): NEF87_001443 (UYP45158.1, 427 aa), NEF87_003007 (UYP46722.1, 432 aa)
  (2R,3S)-3-isopropylmalate = (2S)-2-isopropylmalate
- LeuD, 3-isopropylmalate dehydratase small subunit (COG0066; EC 4.2.1.33): NEF87_001442 (UYP45157.1, 171 aa), NEF87_003008 (UYP46723.1, 177 aa)
  (2R,3S)-3-isopropylmalate = (2S)-2-isopropylmalate
- IlvE, Branched-chain amino acid aminotransferase (COG0115; EC 2.6.1.42): NEF87_001447 (UYP45162.1, 356 aa), NEF87_001448 (UYP45163.1, 353 aa)
  L-leucine + 2-oxoglutarate = 4-methyl-2-oxopentanoate + L-glutamate
- AspB, Alanine aminotransferase (COG0436; EC 2.6.1.2): NEF87_000606 (UYP44321.1, 448 aa), NEF87_001615 (UYP45330.1, 411 aa), NEF87_002444 (UYP46159.1, 389 aa), NEF87_004007 (UYP47722.1, 376 aa), NEF87_004361 (UYP48076.1, 456 aa), NEF87_004702 (UYP48417.1, 390 aa)
  L-alanine + 2-oxoglutarate = pyruvate + L-glutamate
Not found in this genome: TyrB (COG1448)

Pathway or system: Isoleucine, leucine, valine biosynthesis.
